Regulation of seed size

Organism: Brachypodium distachyon
Source: Plant Reactome R-BDI-9035605

Inferred computationally, by protein orthology, from the curated rice pathway; names of forms and residue numbers follow that pathway's proteins.

Parent pathway: Seed development
Sub-pathways:
- Brassinosteroid signaling
- Auxin signalling

Steps (the source gives no order):

(1) Localization of SPL13
Equation: LOC100843215 [cytosol] -> LOC100843215 [nucleoplasm]

(2) Localization of SPL14
Equation: LOC100836973 [cytosol] -> LOC100836973 [nucleoplasm]

(3) Localization of SPL16
Equation: LOC100844798 [cytosol] -> LOC100844798 [nucleoplasm]

(4) Localization of GRF6
Equation: LOC100833132 [cytosol] -> LOC100833132 [nucleoplasm]

(5) GGC2:RGB1 complex formation
Equation: LOC100823844 [plasma membrane] + LOC100825317 [cytosol] -> RGB1-GGC2 complex [plasma membrane]
Where:
  RGB1-GGC2 complex = complex of LOC100823844, LOC100825317

(6) Formation of RGB1-GS3 complex
Equation: LOC104582355 + LOC100823844 -> RGB1-GS3 complex
Compartment: plasma membrane
Where:
  RGB1-GS3 complex = complex of LOC104582355, LOC100823844

Participating genes (sub-pathways included) (91): BRADI_4g32967v3, GF14b, LOC100821125, LOC100822026, LOC100822052, LOC100822494, LOC100822500, LOC100822666, LOC100822779, LOC100823365, LOC100823467, LOC100823699, LOC100823758, LOC100823844, LOC100823989, LOC100824144, LOC100824432, LOC100824474, LOC100824533, LOC100824752, LOC100824778, LOC100825317, LOC100825711, LOC100825899, LOC100826105, LOC100826548, LOC100827255, LOC100827467, LOC100827818, LOC100828208, LOC100828296, LOC100828308, LOC100828590, LOC100829134, LOC100829904, LOC100830045, LOC100830217, LOC100830600, LOC100830667, LOC100830708, LOC100831206, LOC100831583, LOC100832352, LOC100832564, LOC100832569, LOC100832687, LOC100833132, LOC100833149, LOC100833690, LOC100833839, LOC100833874, LOC100833893, LOC100833907, LOC100833982, LOC100834097, LOC100834181, LOC100834193, LOC100834746, LOC100834918, LOC100835234, LOC100836912, LOC100836914, LOC100836973, LOC100837546, LOC100837998, LOC100838160, LOC100838836, LOC100839161, LOC100839320, LOC100839342, LOC100839395, LOC100840806, LOC100840843, LOC100841209, LOC100841232, LOC100841339, LOC100841363, LOC100841516, LOC100841538, LOC100842100, LOC100842263, LOC100842420, LOC100843055, LOC100843215, LOC100844126, LOC100844793, LOC100844798, LOC100845304, LOC100845954, LOC100846146, LOC104582355